RNA biosynthesis > RNA polymerase II-dependent transcription > RNA polymerase-II phosphorylation/dephosphorylation > CTDK-I protein kinase complex
Lupinus albus, MapMan bin assignment (PLAZA 5.0)

Identifier: 15.3.2.1
Parent bin: RNA biosynthesis > RNA polymerase II-dependent transcription > RNA polymerase-II phosphorylation/dephosphorylation
Child terms with annotated genes: RNA biosynthesis > RNA polymerase II-dependent transcription > RNA polymerase-II phosphorylation/dephosphorylation > CTDK-I protein kinase complex > catalytic component CDKC-1/CTK1 (2); RNA biosynthesis > RNA polymerase II-dependent transcription > RNA polymerase-II phosphorylation/dephosphorylation > CTDK-I protein kinase complex > T-class cyclin regulatory component (4)

RNA biosynthesis > RNA polymerase II-dependent transcription > RNA polymerase-II phosphorylation/dephosphorylation > CTDK-I protein kinase complex > catalytic component CDKC-1/CTK1 (2):
Lalb_Chr10g0106011 Lalb_Chr17g0347661

RNA biosynthesis > RNA polymerase II-dependent transcription > RNA polymerase-II phosphorylation/dephosphorylation > CTDK-I protein kinase complex > T-class cyclin regulatory component (4):
Lalb_Chr03g0031731, Lalb_Chr09g0328901, Lalb_Chr18g0057791, Lalb_Chr20g0108631
